Pentose and glucuronate interconversions - Brachybacterium faecium
KEGG pathway bfa00040
Organism: Brachybacterium faecium (Prokaryotes > Bacteria > Actinomycetota > Brachybacterium)
Projected from a reference pathway through KEGG orthologs, so not all of it need apply to this organism.
Class: Metabolism > Carbohydrate metabolism

Glucuronate degradation, glucuronate => pyruvate + glyceraldehyde-3P (module M00061, complete in this genome)
(1) D-Glucuronate <=> D-Fructuronate (R01482, EC 5.3.1.12). Catalysed by glucuronate isomerase: Bfae_31050.
(2) D-Fructuronate <=> D-Mannonate. D-Mannonate + NAD+ <=> D-Fructuronate + NADH + H+ (R02454, EC 1.1.1.57). Catalysed by fructuronate reductase: Bfae_31040.
(3) D-Mannonate <=> 2-Dehydro-3-deoxy-D-gluconate. D-Mannonate <=> 2-Dehydro-3-deoxy-D-gluconate + H2O (R05606, EC 4.2.1.8). Catalysed by mannonate dehydratase: Bfae_01410.
(4) 2-Dehydro-3-deoxy-D-gluconate <=> 2-Dehydro-3-deoxy-6-phospho-D-gluconate. ATP + 2-Dehydro-3-deoxy-D-gluconate <=> ADP + 2-Dehydro-3-deoxy-6-phospho-D-gluconate (R01541, EC 2.7.1.45). Catalysed by 2-dehydro-3-deoxygluconokinase: Bfae_01440.
(5) 2-Dehydro-3-deoxy-6-phospho-D-gluconate <=> Pyruvate + D-Glyceraldehyde 3-phosphate. 2-Dehydro-3-deoxy-6-phospho-D-gluconate <=> D-Glyceraldehyde 3-phosphate + Pyruvate (R05605, EC 4.1.2.14). Catalysed by 2-dehydro-3-deoxyphosphogluconate aldolase / (4S)-4-hydroxy-2-oxoglutarate aldolase: Bfae_01450.

Further reactions
UDP-glucose <=> UDP-glucuronate. UDP-glucose + H2O + 2 NAD+ <=> UDP-glucuronate + 2 NADH + 2 H+ (R00286, EC 1.1.1.22). Catalysed by UDPglucose 6-dehydrogenase: Bfae_02040.
Xylitol <=> D-Xylulose. Xylitol + NAD+ <=> D-Xylulose + NADH + H+ (R01896, EC 1.1.1.14, 1.1.1.9). Catalysed by L-iditol 2-dehydrogenase: Bfae_28190; D-xylulose reductase: Bfae_15800.
D-Xylulose <=> D-Xylulose 5-phosphate. ATP + D-Xylulose <=> ADP + D-Xylulose 5-phosphate (R01639, EC 2.7.1.17). Catalysed by xylulokinase: Bfae_05650, Bfae_29860, Bfae_01700.
D-Glucose 1-phosphate => UDP-glucose. UTP + D-Glucose 1-phosphate <=> Diphosphate + UDP-glucose (R00289, EC 2.7.7.9). Catalysed by UTP--glucose-1-phosphate uridylyltransferase: Bfae_17530.
D-Galacturonate <=> D-Tagaturonate (R01983, EC 5.3.1.12). Catalysed by glucuronate isomerase: Bfae_31050.
L-Xylulose <=> L-Xylulose 1-phosphate. ATP + L-Xylulose <=> ADP + L-Xylulose 1-phosphate (R01902, EC 2.7.1.5). Catalysed by rhamnulokinase: Bfae_29650.
L-Xylulose <=> L-Lyxose (R01906, EC 5.3.1.-). Catalysed by L-rhamnose isomerase / sugar isomerase: Bfae_29630.
D-Xylose <=> D-Xylulose (R01432, EC 5.3.1.5). Catalysed by xylose isomerase: Bfae_01690.
Xylitol => D-Xylose. Xylitol + Oxygen <=> D-Xylose + Hydrogen peroxide (R07152, EC 1.1.3.41). Catalysed by alditol oxidase: Bfae_29560.
D-Tagaturonate <=> D-Fructuronate (R11624, EC 5.1.2.7). Catalysed by tagaturonate epimerase: Bfae_07190.
D-Ribulose 5-phosphate <=> D-Xylulose 5-phosphate (R01529, EC 5.1.3.1). Catalysed by ribulose-phosphate 3-epimerase: Bfae_16110.
L-Arabinose <=> L-Ribulose (R01761, EC 5.3.1.4). Catalysed by L-arabinose isomerase: Bfae_29550.
L-Ribulose 5-phosphate <=> D-Xylulose 5-phosphate (R05850, EC 5.1.3.4). Catalysed by L-ribulose-5-phosphate 4-epimerase: Bfae_29510.

Modules complete in this genome
Glucuronate degradation, glucuronate => pyruvate + glyceraldehyde-3P (M00061)
